Organism: Ophiocordyceps camponoti-floridani. Proteins placed by automatic annotation (unreviewed entries).

Member: sphingolipid 4-desaturase (EC 1.14.19.17). Genes: GQ602_006871 (A0A8H4Q214)
  an N-acylsphinganine + 2 Fe(II)-[cytochrome b5] + O2 + 2 H(+) = an N-acylsphing-4-enine + 2 Fe(III)-[cytochrome b5] + 2 H2O [RHEA:46544]
Other members. Genes: GQ602_003249 (A0A8H4Q7V2), GQ602_005297 (A0A8H4VD24), GQ602_000600 (A0A8H4VGA8)

Pathway: sphingolipid metabolism (lipid metabolism) in Ophiocordyceps camponoti-floridani.
